Pathway: Protein processing in endoplasmic reticulum - Streptomyces roseicoloratus
KEGG pathway sroc04141
Organism: Streptomyces roseicoloratus (Prokaryotes > Bacteria > Actinomycetota > Streptomyces)
Genes are placed on KEGG's reference pathway by orthology. The organism may not use every step.
Class: Genetic Information Processing > Folding, sorting and degradation

## Genes
* RGF97_30820: HSP90 family protein [K04079]
* RGF97_00830: Hsp20/alpha crystallin family protein [K13993]
* RGF97_31615: Hsp20/alpha crystallin family protein [K13993]
